One subsystem of EMBL GEMs Brevibacillus choshinensis DSM 8552, a genome-scale metabolic model of Brevibacillus choshinensis DSM 8552: 3 reactions and 2 genes.
The model file names no subsystems; reactions are grouped by the subsystem or pathway that their identifiers have in BiGG, VMH, KEGG or MetaCyc, so a group may be only a fragment of its pathway.

- Acetyl-CoA + H2O + 2,3,4,5-Tetrahydrodipicolinate → Coenzyme A + N-Acetyl-L-2-amino-6-oxopimelate in the cytosol. L-2,3,4,5-tetrahydrodipicolinate N2-acetyltransferase (EC 2.3.1.89), encoded by WP_055745564.1.
- L-Glutamate + N-Acetyl-L-2-amino-6-oxopimelate ⇌ 2-Oxoglutarate + N6-Acetyl-LL-2,6-diaminoheptanedioate in the cytosol. E N-acetyl-L,L-diaminopimelate aminotransferase (EC 2.6.1.-), encoded by WP_055746647.1.
- H2O + N6-Acetyl-LL-2,6-diaminoheptanedioate ⇌ LL-2,6-Diaminoheptanedioate + Acetate in the cytosol. N-acetyl-L,L-diaminopimelate deacetylase (EC 3.5.1.47), no gene assigned.

Genes: WP_055746647.1, WP_055745564.1

Subsystem: Lysine biosynthesis